Tricarboxylic acid cycle in Trichophyton violaceum

Class: Carbohydrate metabolism. Proteins placed by automatic annotation (unreviewed entries).

Sub-pathway: succinate from succinyl-CoA (ligase route)
Step 1 of 1: succinate--CoA ligase (ADP-forming) (EC 6.2.1.5). Genes: A7D00_6632 (A0A178FAE2), A7D00_2860 (A0A178FNN0)
  succinate + ATP + CoA = succinyl-CoA + ADP + phosphate [RHEA:17661]

Sub-pathway: fumarate from succinate (eukaryal route)
Step 1 of 1: succinate dehydrogenase (EC 1.3.5.1). Genes: A7D00_2234 (A0A178FNX6), A7D00_0207 (A0A178FSG8)
  a quinone + succinate = fumarate + a quinol [RHEA:40523]
